Organism: Solanum tuberosum
Source: MapMan bin assignment (PLAZA 5.0)

Factor (3):
LOC102581727 LOC102588044 PGSC0003DMG402003328

Factor (1):
LOC102603987

Modulator (1):
- PGSC0003DMG402011586

Modulator (1):
LOC102588139

H3 reader (4):
- LOC102596664 (uncharacterized protein At1g51745-like)
- LOC102597815 (uncharacterized protein At1g51745)
- LOC102600914 (uncharacterized protein At1g51745-like)
- LOC102603045 (uncharacterized protein At1g51745)

H3 demethylase (1):
- LOC102595508 (uncharacterized PKHD-type hydroxylase At1g22950-like)

MapMan bin: Chromatin organisation > post-translational histone modification > histone lysine methylation > class-I histone methyltransferase activities > PRC2 histone methylation complex > associated protein factors
Identifier: 12.3.3.2.1.2
Parent bin: Chromatin organisation > post-translational histone modification > histone lysine methylation > class-I histone methyltransferase activities > PRC2 histone methylation complex
Child terms with annotated genes: Chromatin organisation > post-translational histone modification > histone lysine methylation > class-I histone methyltransferase activities > PRC2 histone methylation complex > associated protein factors > PRC2-recruiting factor (TRB) (3); Chromatin organisation > post-translational histone modification > histone lysine methylation > class-I histone methyltransferase activities > PRC2 histone methylation complex > associated protein factors > PRC2-VRN-interacting factor (VIN3/VEL) (1); Chromatin organisation > post-translational histone modification > histone lysine methylation > class-I histone methyltransferase activities > PRC2 histone methylation complex > associated protein factors > chromatin-silencing modulator (BLI) (1); Chromatin organisation > post-translational histone modification > histone lysine methylation > class-I histone methyltransferase activities > PRC2 histone methylation complex > associated protein factors > chromatin-silencing modulator (ALP2) (1); Chromatin organisation > post-translational histone modification > histone lysine methylation > class-I histone methyltransferase activities > PRC2 histone methylation complex > associated protein factors > histone H3 methylation reader (PWO) (4); Chromatin organisation > post-translational histone modification > histone lysine methylation > class-I histone methyltransferase activities > PRC2 histone methylation complex > associated protein factors > histone H3 demethylase (ICU11/CP) (1)
